Pathway: SNARE interactions in vesicular transport - Durio zibethinus (durian)
KEGG pathway dzi04130
Organism: Durio zibethinus (durian) (Eukaryotes > Plants > Eudicots > Mallow family)
The steps and any description are KEGG's general ones. This genome's genes are matched to them by orthology.
Class: Genetic Information Processing > Folding, sorting and degradation

## Interactions and regulation (reference wiring, genes placed by orthology)
* Key: -> activation, -| inhibition, => induced expression, =| repressed expression, --- binding, -+- dissociation, ..> indirect effect, -/- lost interaction, ... state change.
* 111289523 [SFT1]/111312432 [SFT1] -> the complex of 111284875 [YKT6] + 111313278 [GOSR1]
* 111279651 [BET1]/111305271 [BET1] -> the complex of 111280730 [SEC22] + 111297012 [GOSR2]
* 111280730 [SEC22] -> the complex of 111298558 [SEC20] + 111275723 [USE1] + SYP81

## Genes
* 111277032: syntaxin-132-like [K08486]
* 111277091: syntaxin-related protein KNOLLE-like [K08486]
* 111278217: syntaxin-124-like [K08486]
* 111280425: syntaxin-124-like [K08486]
* 111281677: syntaxin-112-like [K08486]
* 111287474: syntaxin-132-like isoform X1 [K08486]
* 111295119: syntaxin-related protein KNOLLE-like [K08486]
* 111295253: syntaxin-132-like isoform X1 [K08486]
* 111295591: syntaxin-121-like [K08486]
* 111296911: syntaxin-132-like [K08486]
* 111297129: syntaxin-121-like [K08486]
* 111300055: syntaxin-112-like [K08486]
* 111310937: syntaxin-121-like [K08486]
* 111316470: LOW QUALITY PROTEIN: syntaxin-112-like [K08486]
* 111318184: syntaxin-132-like isoform X1 [K08486]
* 111318765: syntaxin-124-like [K08486]
* 111296185: syntaxin-41-like isoform X1 [K08489]
* SYP81 (111296270): syntaxin 18 [K08492]
* 111313278: Golgi SNAP receptor complex member 1-2-like isoform X1 [K08495]
* 111297012: Golgi SNAP receptor complex member 2 [K08496]
* 111298558: protein transport protein SEC20 [K08497]
* 111279651: bet1-like SNARE 1-2 [K08504]
* 111305271: bet1-like SNARE 1-1 isoform X1 [K08504]
* 111289523: bet1-like protein At4g14600 [K08505]
* 111312432: bet1-like protein At4g14600 isoform X1 [K08505]
* 111304761: syntaxin-71-like [K08506]
* 111275723: unconventional SNARE in the endoplasmic reticulum protein 1 [K08507]
* 111278590: vesicle-associated membrane protein 721-like [K08515]
* 111284781: vesicle-associated membrane protein 711-like [K08515]
* 111298572: vesicle-associated membrane protein 724-like [K08515]
* 111299384: vesicle-associated membrane protein 711 [K08515]
* 111300297: vesicle-associated membrane protein 711-like isoform X1 [K08515]
* 111301262: vesicle-associated membrane protein 714 [K08515]
* 111303816: vesicle-associated membrane protein 714-like isoform X1 [K08515]
* 111304233: vesicle-associated membrane protein 711-like isoform X1 [K08515]
* 111304234: vesicle-associated membrane protein 711-like [K08515]
* 111305391: vesicle-associated membrane protein 722 isoform X1 [K08515]
* 111284875: LOW QUALITY PROTEIN: VAMP-like protein YKT61 [K08516]
* 111280730: 25.3 kDa vesicle transport protein-like [K08517]
